Acarbose and validamycin biosynthesis - Vallitalea pronyensis
KEGG pathway vpy00525
Organism: Vallitalea pronyensis (Prokaryotes > Bacteria > Clostridia > Vallitalea)
Genes are placed on KEGG's reference pathway by orthology. The organism may not use every step.
Class: Metabolism > Biosynthesis of other secondary metabolites

[Reactions]
  D-Glucose 1-phosphate => dTDP-glucose. dTTP + D-Glucose 1-phosphate <=> Diphosphate + dTDP-glucose (R02328, EC 2.7.7.24). Catalysed by glucose-1-phosphate thymidylyltransferase: rfbA (HZI73_21890).
  dTDP-glucose => dTDP-4-oxo-6-deoxy-D-glucose. dTDP-glucose <=> dTDP-4-oxo-6-deoxy-D-glucose + H2O (R06513, EC 4.2.1.46). Catalysed by dTDP-glucose 4,6-dehydratase: rfbB (HZI73_21880).
